Tmem240
Organism: Mus musculus (translated from human by orthology)
Evidence: text mining, prediction, high-throughput screens or automatic expansion of pathway diagrams; not curated as such by hand
Identifier: B2RWJ3
Protein name: Transmembrane protein 240

Text-mined or predicted regulation:
1. Transcription factors without a cited paper, each regulates transcription of Tmem240: Egr1, Esr1 [PAZAR, DoRothEA confidence D]; Mbd2 [ReMap, DoRothEA confidence D]